Nitrate reduction (assimilation) in Leptospira johnsonii

Class: Nitrogen metabolism. Proteins placed by automatic annotation (unreviewed entries).

Other members. Genes: LPTSP1_25480 (A0A2P2D4H4)
